FMN biosynthesis in Giesbergeria anulus

Class: Cofactor biosynthesis. Proteins placed by automatic annotation (unreviewed entries).

Sub-pathway: FMN from riboflavin (ATP route)
Step 1 of 1: riboflavin kinase (EC 2.7.1.26); FAD synthase (EC 2.7.7.2). Genes: SAMN02982919_00314 (A0A1H9EJ46)
  riboflavin + ATP = FMN + ADP + H(+) [RHEA:14357]
  FMN + ATP + H(+) = FAD + diphosphate [RHEA:17237]
